(R)-pantothenate biosynthesis in Granulosicoccus antarcticus IMCC3135

Class: Cofactor biosynthesis. Proteins placed by automatic annotation (unreviewed entries).

Sub-pathway: (R)-pantoate from 3-methyl-2-oxobutanoate
Step 1 of 2: 3-methyl-2-oxobutanoate hydroxymethyltransferase (EC 2.1.2.11). Genes: panB_1 (IMCC3135_05755, A0A2Z2NJI3)
  (6R)-5,10-methylene-5,6,7,8-tetrahydrofolate + 3-methyl-2-oxobutanoate + H2O = 2-dehydropantoate + (6S)-5,6,7,8-tetrahydrofolate [RHEA:11824]
Step 2 of 2: 2-dehydropantoate 2-reductase (EC 1.1.1.169). Genes: panE (IMCC3135_15620, A0A2Z2NP52), IMCC3135_13350 (A0A2Z2NQI8)
  (R)-pantoate + NADP(+) = 2-dehydropantoate + NADPH + H(+) [RHEA:16233]

Sub-pathway: (R)-pantothenate from (R)-pantoate and beta-alanine
Step 1 of 1: pantoate--beta-alanine ligase (AMP-forming) (EC 6.3.2.1). Genes: panC (IMCC3135_05760, A0A2Z2NVT2)
  (R)-pantoate + beta-alanine + ATP = (R)-pantothenate + AMP + diphosphate + H(+) [RHEA:10912]
